Pathway: Pyrimidine metabolism - Mannheimia glucosida
KEGG pathway mglu00240
Organism: Mannheimia glucosida (Prokaryotes > Bacteria > other Gammaproteobacteria > Mannheimia)
Derived from the reference map by orthology, which does not show that the pathway is active here.
Only part of this genome's gene assignments is listed here.
Class: Metabolism > Nucleotide metabolism

## Pyrimidine ribonucleotide biosynthesis, UMP => UDP/UTP,CDP/CTP (module M00052, partly present)
1) UMP <=> UDP. ATP + UMP <=> ADP + UDP (R00158, EC 2.7.4.22). Catalysed by uridylate kinase: pyrH (ACJ7Z2_09065).
2) UDP <=> UTP. Reaction R00156.
3) UTP => CTP. ATP + UTP + Ammonia <=> ADP + Orthophosphate + CTP (R00571, EC 6.3.4.2). Catalysed by CTP synthase: pyrG (ACJ7Z2_00110). Alternatively: ATP + UTP + L-Glutamine + H2O <=> ADP + Orthophosphate + CTP + L-Glutamate (R00573, EC 6.3.4.2). Catalysed by CTP synthase: pyrG.
4) CTP <=> CDP. Reaction R00570.

## Further reactions
* Orotate + 5-Phospho-alpha-D-ribose 1-diphosphate <=> Orotidine 5'-phosphate. Orotidine 5'-phosphate + Diphosphate <=> Orotate + 5-Phospho-alpha-D-ribose 1-diphosphate (R01870, EC 2.4.2.10). Catalysed by orotate phosphoribosyltransferase: pyrE (ACJ7Z2_06160).
* Orotidine 5'-phosphate => UMP. Orotidine 5'-phosphate <=> UMP + CO2 (R00965, EC 4.1.1.23). Catalysed by orotidine-5'-phosphate decarboxylase: pyrF (ACJ7Z2_08465).
* dUTP => dUMP. dUTP + H2O <=> dUMP + Diphosphate (R02100, EC 3.6.1.23). Catalysed by dUTP diphosphatase: dut (ACJ7Z2_03740).
* dTMP => dTDP. ATP + dTMP <=> ADP + dTDP (R02094, EC 2.7.4.9). Catalysed by dTMP kinase: tmk (ACJ7Z2_01460).
* Uracil => UMP. UMP + Diphosphate <=> Uracil + 5-Phospho-alpha-D-ribose 1-diphosphate (R00966, EC 2.4.2.9). Catalysed by uracil phosphoribosyltransferase: upp (ACJ7Z2_06405).
* Uridine => UMP. ATP + Uridine <=> ADP + UMP (R00964, EC 2.7.1.48). Catalysed by uridine kinase: udk (ACJ7Z2_06995).
* Uridine => UMP. UTP + Uridine <=> UDP + UMP (R00967). Catalysed by uridine kinase: udk.
* Uridine => UMP. GTP + Uridine <=> GDP + UMP (R00968, EC 2.7.1.48). Catalysed by uridine kinase: udk.
* Uridine => UMP. ITP + Uridine <=> IDP + UMP (R00970). Catalysed by uridine kinase: udk.
* Uridine <=> Uracil. Uridine + Orthophosphate <=> Uracil + alpha-D-Ribose 1-phosphate (R01876, EC 2.4.2.3). Catalysed by uridine phosphorylase: udp (ACJ7Z2_02380).
* Uridine => UMP. dGTP + Uridine <=> dGDP + UMP (R01880). Catalysed by uridine kinase: udk.
* Uridine => UMP. dTTP + Uridine <=> dTDP + UMP (R02097). Catalysed by uridine kinase: udk.
* Uridine => UMP. dCTP + Uridine <=> dCDP + UMP (R02327). Catalysed by uridine kinase: udk.
* Uridine => UMP. dUTP + Uridine <=> dUDP + UMP (R02332). Catalysed by uridine kinase: udk.
* dUMP => dUDP. ATP + dUMP <=> ADP + dUDP (R02098, EC 2.7.4.9). Catalysed by dTMP kinase: tmk.
* Deoxyuridine <=> Uracil. Deoxyuridine + Orthophosphate <=> Uracil + 2-Deoxy-D-ribose 1-phosphate (R02484, EC 2.4.2.3). Catalysed by uridine phosphorylase: udp.
* dTTP => dTMP. dTTP + H2O <=> dTMP + Diphosphate (R11323, EC 3.6.1.9). Catalysed by nucleoside triphosphate diphosphatase: mazG (ACJ7Z2_08240).
* UTP => UMP. UTP + H2O <=> UMP + Diphosphate (R00662, EC 3.6.1.9). Catalysed by nucleoside triphosphate diphosphatase: mazG.
* UTP => dUTP. UTP + Formate <=> dUTP + CO2 + H2O (R11635, EC 1.1.98.6). Catalysed by ribonucleoside-triphosphate reductase (formate): nrdD (ACJ7Z2_05075).
* CTP => CMP. CTP + H2O <=> CMP + Diphosphate (R00515, EC 3.6.1.9). Catalysed by nucleoside triphosphate diphosphatase: mazG.
* Cytidine => CMP. ATP + Cytidine <=> ADP + CMP (R00513, EC 2.7.1.48). Catalysed by uridine kinase: udk.
* Cytidine => CMP. UTP + Cytidine <=> UDP + CMP (R00516). Catalysed by uridine kinase: udk.
* CMP <=> CDP. ATP + CMP <=> ADP + CDP (R00512, EC 2.7.4.25). Catalysed by CMP/dCMP kinase: cmk (ACJ7Z2_08490).
* dCMP <=> dCDP. ATP + dCMP <=> ADP + dCDP (R01665, EC 2.7.4.25). Catalysed by CMP/dCMP kinase: cmk.
* dCTP => dUTP. dCTP + H2O <=> dUTP + Ammonia (R02325, EC 3.5.4.13). Catalysed by dCTP deaminase: dcd (ACJ7Z2_06990).
* Cytidine => CMP. GTP + Cytidine <=> GDP + CMP (R00517, EC 2.7.1.48). Catalysed by uridine kinase: udk.
* Cytidine => CMP. dATP + Cytidine <=> dADP + CMP (R01548). Catalysed by uridine kinase: udk.
* Cytidine => CMP. dGTP + Cytidine <=> dGDP + CMP (R02091). Catalysed by uridine kinase: udk.
* Cytidine => CMP. dCTP + Cytidine <=> dCDP + CMP (R02371). Catalysed by uridine kinase: udk.
* Cytidine => CMP. dUTP + Cytidine <=> dUDP + CMP (R02372). Catalysed by uridine kinase: udk.
* CTP => dCTP. CTP + Formate <=> dCTP + CO2 + H2O (R11636, EC 1.1.98.6). Catalysed by ribonucleoside-triphosphate reductase (formate): nrdD.
